Glycine biosynthesis in Spirochaeta isovalerica

Class: Amino-acid biosynthesis. Proteins placed by automatic annotation (unreviewed entries).

Sub-pathway: glycine from L-serine
Step 1 of 1: glycine hydroxymethyltransferase (EC 2.1.2.1). Genes: glyA (HNR50_000062, A0A841R5Y9)
  (6R)-5,10-methylene-5,6,7,8-tetrahydrofolate + glycine + H2O = (6S)-5,6,7,8-tetrahydrofolate + L-serine [RHEA:15481]
